Organism: Gordonia phthalatica. Proteins placed by automatic annotation (unreviewed entries).

Member: glucose-1-phosphate adenylyltransferase (EC 2.7.7.27). Genes: glgC (ACH46_05985, A0A0N9MVC9)
  alpha-D-glucose 1-phosphate + ATP + H(+) = ADP-alpha-D-glucose + diphosphate [RHEA:12120]
Other members. Genes: ACH46_07365 (A0A0N9NA50)

Pathway: glycogen biosynthesis (glycan biosynthesis) in Gordonia phthalatica.
